Organism: Bos taurus
Source: TargetScanHuman 8.0
Method: default predictions from seed matches in 3' UTRs; a lower score predicts stronger repression; sites lie in this species' sequence aligned to the human 3' UTR, and genes are matched by the human symbol

Cumulative weighted context++ score -0.4 or lower (74):
CHP1, GREM1, VAMP3, NLK, NOVA1, PIGB, ID4, ESRP1, SERPINE2, SOWAHC, LPAR4, PDE8A, AK4, CAV2, MAP3K4, SCD, FAM199X, CSRP2, RNF14, CITED2, PAWR, NACC2, COPS2, KTN1, CXCL11,
LIN28B, ZBTB18, PLEKHA3, CISD2, ACVR2A, TMSB4X, APLP2, CHAD, EMC7, KDM6A, CEP85L, TFAM, UPRT, RP11-315D16.2, NID2, UBE2W, CD2AP, SAMD12, BCAR3, CNOT7, FUBP1, CALML4, CYB5R4, TMSB4Y, CELSR2,
CNIH2, ITGB8, LCOR, PDE4B, ARL15, TMEM106B, SNN, ZHX1, SINHCAF, CD151, SH3GLB1, PPP2R5E, CDK7, CCNT1, DEPDC1B, PPP2R2A, PHYHIPL, PAK4, CDK17, TMEM62, QKI, DCTN4, KLF13, FGF7

Score from -0.4 to -0.2 (167):
NEDD4, MAP3K5, PLEKHH1, PTPN4, PXN, SLC33A1, RPAP3, RORB, PLCB1, WAPL, PHAX, CMIP, FOXM1, C9orf40, RPS6KA6, IPPK, CXXC5, ADAMTS3, ZBTB43, CCDC88A, ABCA1, CREBZF, TSPAN3, ITGA6, DLX2,
ZHX2, DLG3, PDE7A, FGF16, FBXO28, PTPN3, CABLES1, SDC2, ZNF217, MKRN1, PHLPP2, RFX3, MDGA2, DDIT4, TAOK1, GAN, TPPP, GPBP1L1, LIN54, PTPRU, NFIA, RUNX1, MET, STK11, RAPGEF4,
HIPK3, DPF3, SLITRK6, PHF6, CDK5R1, OCIAD1, TXLNG, CD44, CCDC85C, FRY, ARID4B, PALB2, ZEB1, RAP2A, DCBLD2, SP1, CNEP1R1, MTOR, KCTD16, FKTN, PTAR1, RNF216, NUP155, AC073610.5, LLGL2,
COL4A5, CBLB, FOS, PAQR3, CALD1, MOGS, ITGA1, GOLGA4, IFFO2, CHSY3, IL13RA1, YWHAG, MARS2, PDGFRA, CELF2, MMGT1, KDM5A, CALU, HNMT, ALDH3A2, MYO10, YAP1, KATNBL1, PPP4R2, PPTC7,
NET1, DSTYK, PTPRZ1, SLC20A2, DTNA, MBNL1, EDEM3, TAB3, BRWD3, TAB2, YWHAE, NUTF2, KLHL3, MED12L, ANKRD44, ITGA8, SMARCC2, ERBB4, ARHGEF2, CYRIB, SLC24A2, SUMO3, RB1, PLAG1, C20orf194,
AEBP2, FLRT3, WNT9A, FASLG, YWHAZ, MPP7, TMC7, TULP4, PVRL3, MAPK8, SMOC1, TNIK, TACC1, PSD2, STIM2, BEND7, LOC132344466, CELF1, WDR47, SLC49A4, ALX4, ENOX2, SEMA3A, KIAA0319L, ADAM10,
ANKRD17, TAF9B, MAP3K2, FAM133A, RBM47, UCK2, FN1, SLC39A10, UXS1, UBE2H, IKZF4, PRKCE, CBLL1, C1orf21, MEIS2, ABHD4, PDS5A

Score weaker than -0.2, or not scored (192):
ABL2, ACVR1C, ACVR2B, ADD3, AGO1, AKT1S1, ANKRD13C, ANKRD52, AREL1, ARHGAP20, ARHGEF12, ARMC8, ATAD2B, ATF7IP, ATRX, ATXN7L1, BAZ2A, BBX, BLOC1S4, BMP3, C6orf62, C8orf44-SGK3, CA5B, CCSER2, CELF5,
CERS1, CFL2, CHMP5, COL12A1, COL19A1, CREBRF, CRIM1, CSNK1A1, CXADR, DAZAP1, DDHD1, DDI2, DDR2, DDX42, DGKI, DLL4, DNMT3A, DUSP5, EBF1, EGR1, EHD3, EMC1, EML4, EPAS1, EPG5,
EXOC6B, F9, FAT3, FBXW11, FGF10, FGF2, FGL2, FIGN, FOXP1, FRMD4B, FUT9, FXR1, G3BP2, GGNBP2, GNAS, GOLIM4, GPR137C, GRK3, HHIPL1, HIC2, HOXA9, IGF1, INO80D, IQGAP2, IREB2,
ITPK1, KCMF1, KDM3A, KLF12, KLF7, KMT2A, KPNA6, KPNB1, LMAN2, LOX, LRP2, LZTS3, MAP1LC3B, MAPRE1, MECP2, MFN1, MLLT6, MMAB, MMP16, MON2, MRGBP, MSH6, MVB12B, MYO5A, NAA25,
NACC1, NAP1L1, NCOA1, NDE1, NDUFB9, NOL7, NR6A1, NRF1, NUFIP2, OXSR1, PCBP4, PCDH17, PDE7B, PEX13, PGRMC2, PHPT1, PIK3CB, PLCE1, PLPP3, PLXDC2, PNRC1, PON2, POU2F1, PPM1A, PPM1B,
PPP1R9A, PRDM16, PTPRF, PTPRG, PURA, PURG, RABEP1, RAPH1, REPS2, RFX7, RNGTT, RORA, RP1-170O19.20, RREB1, SBNO1, SBNO2, SCUBE3, SESN3, SETD6, SGK3, SH3PXD2A, SIK2, SIPA1L3, SLC30A1, SLC38A1,
SLC5A3, SLC7A1, SLC7A11, SLIT2, SOX5, SP6, ST8SIA4, STC2, STX16, SUZ12, SYPL1, TANC1, TGIF2, THRA, THRB, TIA1, TLE2, TMED5, TMEM170A, TMEM200B, TMEM33, TMEM87A, TNFSF15, TPD52, TRA2B,
TRIM13, TSPAN14, UBE2J1, USP37, USP6, VANGL1, VGLL4, VLDLR, WDR76, WNK1, ZBTB10, ZBTB20, ZBTB4, ZBTB41, ZKSCAN1, ZNF710, ZNF740

microRNA family: miR-199-3p (seed CAGUAGU)
Members: bta-miR-199a-3p ACAGUAGUCUGCACAUUGGUUA
